A KEGG organism pathway
Organism: Billgrantia diversa (Prokaryotes > Bacteria > other Gammaproteobacteria > Billgrantia)
Projected from a reference pathway through KEGG orthologs, so not all of it need apply to this organism.

Reactions
* Penicillin => Penicilloic acid. Penicillin + H2O <=> Penicilloic acid (R06363, EC 3.5.2.6). Catalysed by beta-lactamase class A: HNO52_08395.

Other genes on the map
* HNO52_01425: peptidase C45 acyl-coenzyme A--6-aminopenicillanic acid acyl-transferase [K19200]

Name of this pathway: Penicillin and cephalosporin biosynthesis - Billgrantia diversa
KEGG pathway hamc00311
Class: Metabolism > Biosynthesis of other secondary metabolites
